Organism: Cucumis sativus
Source: MapMan bin assignment (MapMan store resource 536)

Genes assigned to this bin (2):
- csav3_5g029170
- csav3_4g017590

MapMan bin: Cellular respiration > glycolysis > cytosolic glycolysis > pyruvate kinase
Identifier: 2.1.1.8
Parent bin: Cellular respiration > glycolysis > cytosolic glycolysis
